L-arginine degradation via AST pathway in Marinobacterium aestuarii

Class: Amino-acid degradation. Proteins placed by automatic annotation (unreviewed entries).

Sub-pathway: L-glutamate and succinate from L-arginine
Step 2 of 5: N-succinylarginine dihydrolase (EC 3.5.3.23). Genes: astB (A8C75_20310, A0A1A9F563)
  N(2)-succinyl-L-arginine + 2 H2O + 2 H(+) = N(2)-succinyl-L-ornithine + 2 NH4(+) + CO2 [RHEA:19533]
Step 4 of 5: succinylglutamate-semialdehyde dehydrogenase (EC 1.2.1.71). Genes: astD (A8C75_00550, A0A1A9ETM7)
  N-succinyl-L-glutamate 5-semialdehyde + NAD(+) + H2O = N-succinyl-L-glutamate + NADH + 2 H(+) [RHEA:10812]
